Arginine degradation

Organism: Oryza punctata
Source: Plant Reactome R-OPU-1119289; GO: obsolete L-arginine catabolic process to proline via ornithine (GO:0010121)

Inferred computationally, by protein orthology, from the curated rice pathway; names of forms and residue numbers follow that pathway's proteins.

Parent pathway: Amino acid biosynthesis

Steps (the source gives no order):

Reaction 1: Conversion of arginine to ornithine
Reaction: H2O + L-Arg -> Urea + L-Orn
Location: mitochondrial matrix
Catalyst: OPUNC04G00390, arginase activity (EC 3.5.3.1)
Where:
  L-Arg = L-argininium(1+)
  L-Orn = L-ornithinium(1+)

Reaction 2: Conversion of P5C to L-Pro
Reaction: 1PYR-5COOH + NAD(P)H + H+ -> L-Pro + NAD(P)+
Location: cytosol
Catalyst: OPUNC01G42800, pyrroline-5-carboxylate reductase activity (EC 1.5.1.2)
Where:
  1PYR-5COOH = (S)-1-pyrroline-5-carboxylate
  L-Pro = L-proline zwitterion

Reaction 3: Conversion of P5C to glutamate
Reaction: 1PYR-5COOH + NAD+ -> NADH + H+ + L-Glu
Location: mitochondrial matrix
Catalyst: OPUNC05G21450, L-glutamate gamma-semialdehyde dehydrogenase (NAD+) activity (EC 1.2.1.88)
Where:
  L-Glu = L-glutamate(1-)

Genes (3): OPUNC01G42800, OPUNC04G00390, OPUNC05G21450